A KEGG organism pathway
Organism: Malaciobacter marinus (Prokaryotes > Bacteria > Campylobacterota > Malaciobacter)
Projected from a reference pathway through KEGG orthologs, so not all of it need apply to this organism.

## Interactions and regulation (reference wiring, genes placed by orthology)
* Key: -> activation, -| inhibition, => induced expression, =| repressed expression, --- binding, -+- dissociation, ..> indirect effect, -/- lost interaction, ... state change.
* luxS is linked to R-THMF (relation type not given)

## Genes
* luxS (AMRN_0210): S-ribosylhomocysteine lyase [K07173; EC 4.4.1.21]
* trpE (AMRN_0854): anthranilate synthase component I [K01657; EC 4.1.3.27]
* trpG (AMRN_2359): anthranilate phosphoribosyltransferase / anthranilate synthase component II, TrpG subunit [K01658; EC 4.1.3.27]
* aroG (AMRN_2509): 2-dehydro-3-deoxyphosphoheptonate aldolase (DAHP synthetase, class II) [K01626; EC 2.5.1.54]
* livK (AMRN_1466): high-affinity branched-chain amino acid ABC transporter, periplasmic Leu/Ile/Val-binding protein [K01999]
* AMRN_2076: periplasmic ligand-binding domain-containing protein [K01999]
* livH (AMRN_1465): high-affinity branched-chain amino acid ABC transporter, permease protein [K01997]
* livM (AMRN_1464): high-affinity branched-chain amino acid ABC transporter, permease protein [K01998]
* livG (AMRN_1463): high-affinity branched-chain amino acid ABC transporter, ATP-binding protein [K01995]
* livF (AMRN_1462): high-affinity branched-chain amino acid ABC transporter, ATP-binding protein [K01996]
* ribA1 (AMRN_1349): GTP cyclohydrolase II [K01497; EC 3.5.4.25]
* ribA2 (AMRN_2018): GTP cyclohydrolase II [K01497; EC 3.5.4.25]
* ribA3 (AMRN_2732): GTP cyclohydrolase II [K01497; EC 3.5.4.25]
* ribD (AMRN_0358): diaminohydroxyphosphoribosylaminopyrimidine deaminase / 5-amino-6-(5-phosphoribosylamino)uracil reductase [K11752; EC 3.5.4.26, 1.1.1.193]
* AMRN_1016: putative fusaric acid resistance efflux pump, outer membrane protein [K18139]
* AMRN_0213: extracellular solute-binding protein [K02035]
* AMRN_1880: putative periplasmic binding protein [K02035]
* AMRN_2586: putative periplasmic binding protein [K02035]
* AMRN_2516: dipeptide/oligopeptide/nickel ABC transporter, permease protein [K02033]
* AMRN_1774: ABC transporter, permease protein [K02034]
* AMRN_2338: ABC transporter, ATP-binding protein [K02031]
* oxaA (AMRN_2069): membrane protein insertase, YidC/Oxa1 family [K03217]
* secE (AMRN_2326): preprotein translocase SecYEG, SecE subunit [K03073]
* secG (AMRN_2768): preprotein translocase SecYEG, SecG subunit [K03075]
* secY (AMRN_0950): preprotein translocase SecYEG, SecY subunit [K03076]
* yajC (AMRN_0517): preprotein translocase subunit YajC [K03210]
* secA (AMRN_1613): preprotein translocase, SecA subunit [K03070; EC 7.4.2.8]
* ftsY (AMRN_1782): cell division protein FtsY [K03110]
* ffh (AMRN_2275): signal recognition particle protein [K03106; EC 3.6.5.4]

The pathway described above: Quorum sensing - Malaciobacter marinus
KEGG pathway amar02024
Class: Cellular Processes > Cellular community - prokaryotes

Quorum sensing (QS) is a regulatory system that allows bacteria to share information about cell density and adjust gene expression accordingly. All QS bacteria produce and release chemical signal molecules called autoinducers (AIs) that increase in concentration as a function of cell density. The most commonly studied AIs belong to one of the following three categories: acylated homoserine lactones, also referred to as AI-1, used by Gram-negative bacteria; peptide signals, used by Gram-positive bacteria; and AI-2, used by both Gram-negative and Gram-positive bacteria. QS can be divided into at least 4 steps: production of AIs by the bacterial cell; release of AIs, either actively or passively, into the surrounding environment; recognition of AIs by specific receptors; and leading to changes in gene regulation once they exceed a threshold concentration. The processes controlled by QS include virulence, competence, conjugation, antibiotic production, motility, sporulation, and biofilm formation.
